Carbohydrate-active enzymes of one genome, by CAZy family (locus or protein name [GenBank protein]).
Glycoside Hydrolases (GH) in 19 proteins; GlycosylTransferases (GT) in 27 proteins; Polysaccharide Lyases (PL) in 2 proteins; Carbohydrate Esterases (CE) in 1 proteins; Carbohydrate-Binding Modules (CBM) in 1 proteins

GH3
  I6H83_15360 (NagZ) [QQB88487.1]
GH10
  I6H83_08630 [QQB90449.1]
  I6H83_14660 [QQB88355.1]
GH15
  I6H83_16295 [QQB88660.1]
GH19
  I6H83_16710 [QQB88735.1]
  I6H83_02200 [QQB89276.1]
GH23
  I6H83_03665 [QQB89552.1]
  I6H83_10610 [QQB87622.1]
  I6H83_13105 [QQB88082.1]
  I6H83_12360 [QQB87942.1]
  I6H83_09390 [QQB87413.1]
  I6H83_10990 [QQB87693.1]
  I6H83_05505 [QQB89887.1]
GH24
  I6H83_13630 [QQB88172.1]
GH65
  I6H83_10340 [QQB87573.1]
GH102
  I6H83_00960 [QQB89053.1]
GH103
  I6H83_06265 [QQB90026.1]
GH109
  I6H83_15755 [QQB88562.1]
GH176
  I6H83_14575 [QQB88339.1]
GT2
  I6H83_08460 [QQB90421.1]
  I6H83_14370 (fragment) [QQB88300.1]
  I6H83_16110 [QQB88626.1]
  I6H83_11015 (fragment) [QQB90645.1]
  I6H83_14365 (fragment) [QQB88299.1]
  I6H83_08645 [QQB90452.1]
  I6H83_08455 [QQB90420.1]
GT4
  I6H83_16310 [QQB88663.1]
  I6H83_06070 [QQB89988.1]
  I6H83_12240 [QQB87919.1]
  I6H83_16150 [QQB88634.1]
  I6H83_16185 [QQB88640.1]
  I6H83_14570 [QQB88338.1]
GT4+GT4+GT4
  I6H83_16125 [QQB88629.1]
GT9
  I6H83_15560 [QQB88525.1]
  I6H83_01615 [QQB89172.1]
GT19
  I6H83_12000 (LpxB) [QQB87875.1]
GT20
  I6H83_16290 [QQB88659.1]
GT26
  I6H83_14610 [QQB88346.1]
GT28
  I6H83_05805 (MurG) [QQB89941.1]
GT30
  I6H83_06160 [QQB90005.1]
GT51
  I6H83_00245 [QQB88921.1]
  I6H83_10975 [QQB87690.1]
  I6H83_15950 (MtgA) [QQB88598.1]
GT107+GT107
  I6H83_05700 [QQB90561.1]
GT119
  I6H83_11710 (RodA) [QQB87822.1]
  I6H83_05800 (FtsW) [QQB89940.1]
PL6
  I6H83_13985 [QQB88234.1]
PL17
  I6H83_13980 [QQB88233.1]
CE11
  I6H83_14530 [QQB88331.1]
CBM50+CBM50
  I6H83_12470 [QQB87964.1]

The entry described above is Brevundimonas diminuta FDAARGOS_1026.